2759694.3 (emmamglass/bacterialvaginosis_interactions): Arginine and proline metabolism
Organism: Gardnerella massiliensis
13 reactions and 10 genes.
The model file names no subsystems; reactions are grouped by the subsystem or pathway that their identifiers have in BiGG, VMH, KEGG or MetaCyc, so a group may be only a fragment of its pathway.
Gene identifiers with a prefix, such as gva:HMPREF0424_1220, appear to be sequence matches in KEGG and can belong to other species.

1. L-erythro-4-Hydroxyglutamate:2-oxoglutarate aminotransferase (rxn32253_c), EC 2.6.1.1, 2.6.1.23
   (2S,4R)-2-amino-4-hydroxypentanedioate + 2-Oxoglutarate <-> (2R)-2-hydroxy-4-oxopentanedioate + L-Glutamate  (cytosol)
   Genes: gva:HMPREF0424_1220

2. ATP-L-glutamate 5-phosphotransferase (rxn38123_c), EC 2.7.2.11
   ATP + L-Glutamate <-> ADP + L-Glutamyl 5-phosphate  (cytosol)
   Genes: gva:HMPREF0424_1221

3. Glutamate-5-Semialdehyde Dehydrogenase, Glyoxysome (rxn34567_c), EC 1.2.1.41
   L-Glutamyl 5-phosphate + NADPH + H+ -> L-Glutamate5-semialdehyde + NADP + Phosphate  (cytosol)
   Genes: gva:HMPREF0424_1018

4. L-Ornithine Ammonia-Lyase (Cyclizing; L-Proline-Forming) (rxn00471_c), EC 4.3.1.12
   Ornithine -> L-Proline + NH3  (cytosol)
   Genes: car:cauri_1343

5. Proline Racemase (rxn00933_c), EC 5.1.1.4
   L-Proline -> D-Proline  (cytosol)
   Genes: hdi:HDIA_0807

6. 1-pyrroline-5-carboxylate reductase (rxn38909_c), EC 1.5.1.2
   NADP + L-Proline <-> 1-Pyrroline-5-carboxylate + NADPH + 2 H+  (cytosol)
   Genes: gva:HMPREF0424_0647

7. 1-pyrroline-5-carboxylate reductase (rxn38910_c), EC 1.5.1.2
   NAD + L-Proline <-> NADH + 2 H+ + 1-Pyrroline-5-carboxylate  (cytosol)
   Genes: gva:HMPREF0424_0647

8. HPROa (rxn30397_c), EC 1.5.1.2
   trans-4-Hydroxy-L-proline + NAD <-> 3-Hydroxy-L-1-pyrroline-5-carboxylate + NADH + 2 H+  (cytosol)
   Genes: gva:HMPREF0424_0647

9. L-hydroxyproline dehydrogenase (NADP) (rxn30398_c), EC 1.5.1.2
   NADP + trans-4-Hydroxy-L-proline <-> NADPH + 2 H+ + 3-Hydroxy-L-1-pyrroline-5-carboxylate  (cytosol)
   Genes: gva:HMPREF0424_0647

10. 4-Guanidinobutanamide amidohydrolase (rxn38142_c), EC 3.5.1.4
   4-Guanidinobutanamide + H2O -> 4-Guanidinobutanoate + NH3  (cytosol)
   Genes: lagg:B0E33_10030 or vei:Veis_0353

11. rxn05124 (rxn05124_c), EC 1.4.3.-, 1.4.3.M3
   gamma-L-Glutamylputrescine + H2O + O2 -> gamma-glutamyl-gamma-butyraldehyde + H2O2 + NH3  (cytosol)
   Genes: bac:BamMC406_5161

12. Acetyl-Coa:Putrescine N-Acetyltransferase (rxn00855_c), EC 2.3.1.57
   Putrescine + Acetyl-CoA -> N-Acetylputrescine + CoA + H+  (cytosol)
   Genes: wcf:C6P13_05560

13. Carbamoyl-phosphate:L-ornithine carbamoyltransferase (rxn01019_c), EC 2.1.3.3
   Ornithine + Carbamoylphosphate -> Phosphate + H+ + Citrulline  (cytosol)

Genes: hdi:HDIA_0807, gva:HMPREF0424_1220, car:cauri_1343, gva:HMPREF0424_0647, lagg:B0E33_10030, vei:Veis_0353, gva:HMPREF0424_1018, bac:BamMC406_5161, wcf:C6P13_05560, gva:HMPREF0424_1221